Tetrahydrofolate interconversion in Spirosoma endophyticum

Class: One-carbon metabolism. Proteins placed by automatic annotation (unreviewed entries).

Member: glycine hydroxymethyltransferase (EC 2.1.2.1). Genes: glyA (SAMN05216167_105433, A0A1I1TDR8)
  (6R)-5,10-methylene-5,6,7,8-tetrahydrofolate + glycine + H2O = (6S)-5,6,7,8-tetrahydrofolate + L-serine [RHEA:15481]
Member: methylenetetrahydrofolate reductase (NADH) (EC 1.5.1.54); methylenetetrahydrofolate reductase [NAD(P)H] (EC 1.5.1.20). Genes: SAMN05216167_10855 (A0A1I1VYN3)
  (6S)-5-methyl-5,6,7,8-tetrahydrofolate + NAD(+) = (6R)-5,10-methylene-5,6,7,8-tetrahydrofolate + NADH + H(+) [RHEA:19821]
Member: methenyltetrahydrofolate cyclohydrolase (EC 3.5.4.9); methylenetetrahydrofolate dehydrogenase (NADP(+)) (EC 1.5.1.5). Genes: folD (SAMN05216167_102789, A0A1I1N0E5)
  (6R)-5,10-methenyltetrahydrofolate + H2O = (6R)-10-formyltetrahydrofolate + H(+) [RHEA:23700]
  (6R)-5,10-methylene-5,6,7,8-tetrahydrofolate + NADP(+) = (6R)-5,10-methenyltetrahydrofolate + NADPH [RHEA:22812]
